A KEGG organism pathway
Organism: Echinops telfairi (small Madagascar hedgehog) (Eukaryotes > Animals > Mammals > other Eutheria)
Derived from the reference map by orthology, which does not show that the pathway is active here.

Reaction sequence 1:
1) L-Tyrosine => 3-(4-Hydroxyphenyl)pyruvate. L-Tyrosine + 2-Oxoglutarate <=> 3-(4-Hydroxyphenyl)pyruvate + L-Glutamate (R00734, EC 2.6.1.1, 2.6.1.5). Catalysed by tyrosine aminotransferase: TAT (101649398); aspartate aminotransferase, cytoplasmic: GOT1L1 (101645666), GOT1 (101641395). Alternatively: L-Tyrosine + H2O + Oxygen <=> 3-(4-Hydroxyphenyl)pyruvate + Ammonia + Hydrogen peroxide (R00729, EC 1.4.3.2). Catalysed by L-amino-acid oxidase: IL4I1 (123522011), 101660188, 101663616.
2) 3-(4-Hydroxyphenyl)pyruvate => Homogentisate. 3-(4-Hydroxyphenyl)pyruvate + Oxygen <=> Homogentisate + CO2 (R02521, EC 1.13.11.27). Catalysed by 4-hydroxyphenylpyruvate dioxygenase: HPD (101642478).
3) Homogentisate => 4-Maleylacetoacetate. Homogentisate + Oxygen <=> 4-Maleylacetoacetate (R02519, EC 1.13.11.5). Catalysed by homogentisate 1,2-dioxygenase: HGD (101654205).
4) 4-Maleylacetoacetate <=> 4-Fumarylacetoacetate (R03181, EC 5.2.1.2). Catalysed by maleylacetoacetate isomerase: GSTZ1 (101646111).
5) 4-Fumarylacetoacetate => Acetoacetate + Fumarate. Acetoacetate + Fumarate <=> 4-Fumarylacetoacetate + H2O (R01364, EC 3.7.1.2). Catalysed by fumarylacetoacetase: FAH (101657178).

Reaction sequence 2:
1) L-Tyrosine => 3,4-Dihydroxy-L-phenylalanine. L-Tyrosine + Oxygen <=> 3,4-Dihydroxy-L-phenylalanine + H2O (R00731, EC 1.14.18.1). Catalysed by tyrosinase: TYR (101660164). Alternatively: Tetrahydrobiopterin + L-Tyrosine + Oxygen <=> 3,4-Dihydroxy-L-phenylalanine + Dihydrobiopterin + H2O (R01815, EC 1.14.16.2). Catalysed by tyrosine 3-monooxygenase: TH (101642018).
2) 3,4-Dihydroxy-L-phenylalanine => Dopamine. 3,4-Dihydroxy-L-phenylalanine <=> Dopamine + CO2 (R02080, EC 4.1.1.28). Catalysed by aromatic-L-amino-acid/L-tryptophan decarboxylase: DDC (101661104).
3) Dopamine => L-Noradrenaline. Dopamine + 2 Ascorbate + Oxygen <=> L-Noradrenaline + 2 Monodehydroascorbate + H2O (R02535, EC 1.14.17.1). Catalysed by dopamine beta-monooxygenase: DBH (101657053).
4) L-Noradrenaline => L-Adrenaline. S-Adenosyl-L-methionine + L-Noradrenaline <=> S-Adenosyl-L-homocysteine + L-Adrenaline (R02533, EC 2.1.1.28). Catalysed by phenylethanolamine N-methyltransferase: PNMT (101640186).

Reaction sequence 3:
1) L-Tyrosine => 3-Iodo-L-tyrosine. Hydroiodic acid + 3-Iodo-L-tyrosine <=> Iodine + L-Tyrosine (R03539, EC 1.11.1.8). Catalysed by thyroid peroxidase: TPO (101650056).
2) 3-Iodo-L-tyrosine => 3,5-Diiodo-L-tyrosine. Hydroiodic acid + 3,5-Diiodo-L-tyrosine <=> 3-Iodo-L-tyrosine + Iodine (R03973, EC 1.11.1.8). Catalysed by thyroid peroxidase: TPO.
3) 3,5-Diiodo-L-tyrosine => Triiodothyronine. 3-Iodo-L-tyrosine + 3,5-Diiodo-L-tyrosine + Hydrogen peroxide <=> Triiodothyronine + Dehydroalanine + 2 H2O (R03953, EC 1.11.1.8). Catalysed by thyroid peroxidase: TPO.
4) From the product of step 2: 3,5-Diiodo-L-tyrosine => Thyroxine. 2 3,5-Diiodo-L-tyrosine + Hydrogen peroxide <=> Thyroxine + Dehydroalanine + 2 H2O (R03208, EC 1.11.1.8). Catalysed by thyroid peroxidase: TPO.

Further reactions:
* 3,4-Dihydroxyphenylacetaldehyde => 3,4-Dihydroxyphenylacetate. 3,4-Dihydroxyphenylacetaldehyde + NAD+ + H2O <=> 3,4-Dihydroxyphenylacetate + NADH + H+ (R03300, EC 1.2.1.5). Catalysed by aldehyde dehydrogenase (NAD(P)+): 101654978, ALDH3B1 (101652131).
* 3,4-Dihydroxyphenylacetate => Homovanillate. S-Adenosyl-L-methionine + 3,4-Dihydroxyphenylacetate <=> S-Adenosyl-L-homocysteine + Homovanillate (R03304, EC 2.1.1.6). Catalysed by catechol O-methyltransferase: COMT (101652175), TOMT (101655775).
* 3,4-Dihydroxyphenylacetaldehyde => 3,4-Dihydroxyphenylacetate. 3,4-Dihydroxyphenylacetaldehyde + NADP+ + H2O <=> 3,4-Dihydroxyphenylacetate + NADPH + H+ (R03302, EC 1.2.1.5). Catalysed by aldehyde dehydrogenase (NAD(P)+): 101654978, ALDH3B1.
* L-Dopachrome <=> 5,6-Dihydroxyindole-2-carboxylate (R03673, EC 5.3.3.12). Catalysed by dopachrome tautomerase: DCT (101662466).
* 5,6-Dihydroxyindole-2-carboxylate => 5,6-Indolequinone-2-carboxylic acid. 2 5,6-Dihydroxyindole-2-carboxylate + Oxygen <=> 2 5,6-Indolequinone-2-carboxylic acid + 2 H2O (R08965, EC 1.14.18.-). Catalysed by tyrosinase-related protein 1: TYRP1 (101663312).
* 5,6-Dihydroxyindole => Indole-5,6-quinone. 2 5,6-Dihydroxyindole + Oxygen <=> 2 Indole-5,6-quinone + 2 H2O (R04884, EC 1.14.18.1). Catalysed by tyrosinase: TYR.
* L-Tyrosine => Tyramine. L-Tyrosine <=> Tyramine + CO2 (R00736, EC 4.1.1.28). Catalysed by aromatic-L-amino-acid/L-tryptophan decarboxylase: DDC.
* Tyramine => 4-Hydroxyphenylacetaldehyde. Tyramine + H2O + Oxygen <=> 4-Hydroxyphenylacetaldehyde + Ammonia + Hydrogen peroxide (R02382, EC 1.4.3.21, 1.4.3.4). Catalysed by monoamine oxidase: MAOA (101652973), MAOB (101652656); primary-amine oxidase: 101661324, 101638602.
* 4-Hydroxyphenylacetaldehyde <=> 4-Hydroxyphenylacetate. 4-Hydroxyphenylacetaldehyde + NAD+ + H2O <=> 4-Hydroxyphenylacetate + NADH + H+ (R02695, EC 1.2.1.5). Catalysed by aldehyde dehydrogenase (NAD(P)+): 101654978, ALDH3B1.
* 3-Fumarylpyruvate => Pyruvate + Fumarate. 3-Fumarylpyruvate + H2O <=> Fumarate + Pyruvate (R01085, EC 3.7.1.5). Catalysed by acylpyruvate hydrolase: FAHD1 (101660242).
* Gentisate aldehyde => 2,5-Dihydroxybenzoate. 2,5-Dihydroxybenzoate + Hydrogen peroxide <=> Gentisate aldehyde + Oxygen + H2O (R02657, EC 1.2.3.1). Catalysed by aldehyde oxidase: 101662647, 101661389, 101662968, AOX1 (101662325).
* 4-Hydroxyphenylacetaldehyde <=> 4-Hydroxyphenylacetate. 4-Hydroxyphenylacetaldehyde + NADP+ + H2O <=> 4-Hydroxyphenylacetate + NADPH + H+ (R02697, EC 1.2.1.5). Catalysed by aldehyde dehydrogenase (NAD(P)+): 101654978, ALDH3B1.
* L-Tyrosine => Dopaquinone. 3,4-Dihydroxy-L-phenylalanine + L-Tyrosine + Oxygen <=> Dopaquinone + 3,4-Dihydroxy-L-phenylalanine + H2O (R02078, EC 1.14.18.1). Catalysed by tyrosinase: TYR.
* 3-(4-Hydroxyphenyl)pyruvate <=> 2-Hydroxy-3-(4-hydroxyphenyl)propenoate (R03342, EC 5.3.2.1). Catalysed by phenylpyruvate tautomerase: 101653957, 101659082, 101651430, MIF (101664303).
* Dopamine => 3,4-Dihydroxyphenylacetaldehyde. Dopamine + H2O + Oxygen <=> 3,4-Dihydroxyphenylacetaldehyde + Ammonia + Hydrogen peroxide (R04300, EC 1.4.3.21, 1.4.3.4). Catalysed by monoamine oxidase: MAOA, MAOB; primary-amine oxidase: 101661324, 101638602.
* Dopamine => 3-Methoxytyramine. S-Adenosyl-L-methionine + Dopamine <=> S-Adenosyl-L-homocysteine + 3-Methoxytyramine (R04301, EC 2.1.1.6). Catalysed by catechol O-methyltransferase: COMT, TOMT.
* 3-Methoxytyramine => 3-Methoxy-4-hydroxyphenylacetaldehyde. 3-Methoxytyramine + H2O + Oxygen <=> 3-Methoxy-4-hydroxyphenylacetaldehyde + Hydrogen peroxide + Ammonia (R04890, EC 1.4.3.4). Catalysed by monoamine oxidase: MAOA, MAOB.
* 3-Methoxy-4-hydroxyphenylacetaldehyde => Homovanillate. 3-Methoxy-4-hydroxyphenylacetaldehyde + NAD+ + H2O <=> Homovanillate + NADH + H+ (R04888, EC 1.2.1.5). Catalysed by aldehyde dehydrogenase (NAD(P)+): 101654978, ALDH3B1.
* 3-Methoxy-4-hydroxyphenylacetaldehyde => Homovanillate. 3-Methoxy-4-hydroxyphenylacetaldehyde + NADP+ + H2O <=> Homovanillate + NADPH + H+ (R04889, EC 1.2.1.5). Catalysed by aldehyde dehydrogenase (NAD(P)+): 101654978, ALDH3B1.
* L-Noradrenaline => 3,4-Dihydroxymandelaldehyde. L-Noradrenaline + H2O + Oxygen <=> 3,4-Dihydroxymandelaldehyde + Ammonia + Hydrogen peroxide (R02532, EC 1.4.3.4). Catalysed by monoamine oxidase: MAOA, MAOB.
* 3,4-Dihydroxymandelaldehyde <=> 3,4-Dihydroxymandelate. 3,4-Dihydroxymandelaldehyde + NAD+ + H2O <=> 3,4-Dihydroxymandelate + NADH + H+ (R04882, EC 1.2.1.5). Catalysed by aldehyde dehydrogenase (NAD(P)+): 101654978, ALDH3B1.
* 3,4-Dihydroxymandelate <=> 3-Methoxy-4-hydroxymandelate. S-Adenosyl-L-methionine + 3,4-Dihydroxymandelate <=> S-Adenosyl-L-homocysteine + 3-Methoxy-4-hydroxymandelate (R04887, EC 2.1.1.6). Catalysed by catechol O-methyltransferase: COMT, TOMT.
* 3,4-Dihydroxymandelaldehyde <=> 3,4-Dihydroxymandelate. 3,4-Dihydroxymandelaldehyde + NADP+ + H2O <=> 3,4-Dihydroxymandelate + NADPH + H+ (R04883, EC 1.2.1.5). Catalysed by aldehyde dehydrogenase (NAD(P)+): 101654978, ALDH3B1.
* L-Noradrenaline => L-Normetanephrine. S-Adenosyl-L-methionine + L-Noradrenaline <=> S-Adenosyl-L-homocysteine + L-Normetanephrine (R02534, EC 2.1.1.6). Catalysed by catechol O-methyltransferase: COMT, TOMT.
* L-Normetanephrine => 3-Methoxy-4-hydroxyphenylglycolaldehyde. L-Normetanephrine + H2O + Oxygen <=> 3-Methoxy-4-hydroxyphenylglycolaldehyde + Ammonia + Hydrogen peroxide (R04893, EC 1.4.3.4). Catalysed by monoamine oxidase: MAOA, MAOB.
* 3-Methoxy-4-hydroxyphenylglycolaldehyde => 3-Methoxy-4-hydroxymandelate. 3-Methoxy-4-hydroxyphenylglycolaldehyde + NAD+ + H2O <=> 3-Methoxy-4-hydroxymandelate + NADH + H+ (R04891, EC 1.2.1.5). Catalysed by aldehyde dehydrogenase (NAD(P)+): 101654978, ALDH3B1.
* 3-Methoxy-4-hydroxyphenylglycolaldehyde => 3-Methoxy-4-hydroxymandelate. 3-Methoxy-4-hydroxyphenylglycolaldehyde + NADP+ + H2O <=> 3-Methoxy-4-hydroxymandelate + NADPH + H+ (R04892, EC 1.2.1.5). Catalysed by aldehyde dehydrogenase (NAD(P)+): 101654978, ALDH3B1.
* L-Adrenaline => 3,4-Dihydroxymandelaldehyde. L-Adrenaline + H2O + Oxygen <=> 3,4-Dihydroxymandelaldehyde + Methylamine + Hydrogen peroxide (R02919, EC 1.4.3.4). Catalysed by monoamine oxidase: MAOA, MAOB.
* L-Adrenaline => L-Metanephrine. S-Adenosyl-L-methionine + L-Adrenaline <=> S-Adenosyl-L-homocysteine + L-Metanephrine (R02920, EC 2.1.1.6). Catalysed by catechol O-methyltransferase: COMT, TOMT.
* L-Metanephrine => 3-Methoxy-4-hydroxyphenylglycolaldehyde. L-Metanephrine + H2O + Oxygen <=> 3-Methoxy-4-hydroxyphenylglycolaldehyde + Hydrogen peroxide + Methylamine (R04894, EC 1.4.3.4). Catalysed by monoamine oxidase: MAOA, MAOB.
* 3,4-Dihydroxyphenylethyleneglycol <=> 3,4-Dihydroxymandelaldehyde. 3,4-Dihydroxyphenylethyleneglycol + NAD+ <=> 3,4-Dihydroxymandelaldehyde + NADH + H+ (R04880, EC 1.1.1.1). Catalysed by S-(hydroxymethyl)glutathione dehydrogenase / alcohol dehydrogenase: 101658888; alcohol dehydrogenase 1/7: 101664642; alcohol dehydrogenase 6: 101664016.
* 3,4-Dihydroxyphenylethyleneglycol => 3-Methoxy-4-hydroxyphenylethyleneglycol. S-Adenosyl-L-methionine + 3,4-Dihydroxyphenylethyleneglycol <=> S-Adenosyl-L-homocysteine + 3-Methoxy-4-hydroxyphenylethyleneglycol (R04881, EC 2.1.1.6). Catalysed by catechol O-methyltransferase: COMT, TOMT.

Compounds on the reference map, across all species:
Pyruvate; Succinate; L-Tyrosine; Fumarate; Phenol; Acetoacetate; Succinate semialdehyde; 3,4-Dihydroxy-L-phenylalanine; Tyramine; Hydroquinone; Homogentisate; L-Noradrenaline; 2,5-Dihydroxybenzoate; 4-Hydroxyphenylacetate; L-Adrenaline; 4-Coumarate; Dopaquinone; 4-Maleylacetoacetate; 3,5-Diiodo-L-tyrosine; 4-Fumarylacetoacetate; 3,4-Dihydroxyphenylacetate; 3-(4-Hydroxyphenyl)pyruvate; Maleic acid; L-Dopachrome; Thyroxine; Rosmarinate; Maleylpyruvate; N-Methyltyramine; Triiodothyronine; 3-Fumarylpyruvate; 3-Iodo-L-tyrosine; 2-Oxohept-3-enedioate; 4-Chlorophenylacetate; Dopamine; 4-Hydroxyphenylacetaldehyde; (R)-3-(4-Hydroxyphenyl)lactate; 3,4-Dihydroxyphenylacetaldehyde; 3-(3,4-Dihydroxyphenyl)pyruvate; 5-Carboxy-2-oxohept-3-enedioate; 5,6-Dihydroxyindole-2-carboxylate; 5-Carboxymethyl-2-hydroxymuconate; 3-Amino-3-(4-hydroxyphenyl)propanoate; 2-Hydroxy-5-carboxymethylmuconate semialdehyde; 4-(L-Alanin-3-yl)-2-hydroxy-cis,cis-muconate 6-semialdehyde; 5-(L-Alanin-3-yl)-2-hydroxy-cis,cis-muconate 6-semialdehyde; 4-Hydroxyphenylacetyl-CoA; 2-Hydroxy-3-(4-hydroxyphenyl)propenoate; 3,4-Dihydroxyphenylethyleneglycol; 3,4-Dihydroxymandelaldehyde; 5,6-Dihydroxyindole; Indole-5,6-quinone; 3,4-Dihydroxymandelate; 3-Methoxy-4-hydroxyphenylacetaldehyde; Homovanillate; 3-Methoxy-4-hydroxyphenylglycolaldehyde; 3-Methoxy-4-hydroxymandelate; Gentisate aldehyde; 3-Methoxytyramine; L-Metanephrine; L-Normetanephrine; 3-Hydroxyphenylacetate; 3-Methoxy-4-hydroxyphenylethyleneglycol; 4-Hydroxyphenylacetylglutamic acid; p-Hydroxyphenylacetylglycine; 2-Hydroxyhepta-2,4-dienedioate; 2-Carboxy-2,3-dihydro-5,6-dihydroxyindole; 4-Hydroxyphenylethanol; Salidroside; Stizolobate; Stizolobinate; Hordenine; 2,4-Dihydroxyhept-2-enedioate; 3,4-Dihydroxyphenylpropanoate; Cysteinyldopa; Phaeomelanin; Eumelanin; 5,6-Indolequinone-2-carboxylic acid; (R)-3-(3,4-Dihydroxyphenyl)lactate

The pathway described above: Tyrosine metabolism - Echinops telfairi (small Madagascar hedgehog)
KEGG pathway etf00350
Class: Metabolism > Amino acid metabolism

Modules complete in this genome:
* Thyroid hormone biosynthesis, tyrosine => triiodothyronine/thyroxine (M00043)
* Catecholamine biosynthesis, tyrosine => dopamine => noradrenaline => adrenaline (M00042)
* Tyrosine degradation, tyrosine => homogentisate (M00044)

Related pathways:
* Citrate cycle (TCA cycle); Phenylalanine metabolism; Phenylalanine, tyrosine and tryptophan biosynthesis; Pyruvate metabolism; Butanoate metabolism
